Gluconeogenesis in Bifidobacterium tsurumiense

Class: Carbohydrate biosynthesis. Proteins placed by automatic annotation (unreviewed entries).

Member: glucose-6-phosphate isomerase (EC 5.3.1.9). Genes: pgi (BITS_0521, A0A087EK87)
  alpha-D-glucose 6-phosphate = beta-D-fructose 6-phosphate [RHEA:11816]
Member: triose-phosphate isomerase (EC 5.3.1.1). Genes: tpiA (BITS_0997, A0A087EED2)
  D-glyceraldehyde 3-phosphate = dihydroxyacetone phosphate [RHEA:18585]
